Pathway: Fluorobenzoate degradation - Prescottella soli
KEGG pathway psow00364
Organism: Prescottella soli (Prokaryotes > Bacteria > Actinomycetota > Prescottella)
The steps and any description are KEGG's general ones. This genome's genes are matched to them by orthology.
Only part of this genome's gene assignments is listed here.
Class: Metabolism > Xenobiotics biodegradation and metabolism

Reactions:
- 2-Bromomaleylacetate => 2-Maleylacetate. 2-Bromomaleylacetate + NADH + H+ <=> 2-Maleylacetate + NAD+ + Bromide (R07781, EC 1.3.1.32). Catalysed by maleylacetate reductase: ABI214_07980.
- 5-Fluoromuconolactone => 2-Maleylacetate. 5-Fluoromuconolactone + H2O <=> 2-Maleylacetate + Hydrofluoric acid (R08120, EC 3.1.1.45). Catalysed by carboxymethylenebutenolidase: ABI214_09715.
- 4-Fluoromuconolactone => 2-Maleylacetate. 4-Fluoromuconolactone + H2O <=> 2-Maleylacetate + Hydrofluoric acid (R08121, EC 3.1.1.45). Catalysed by carboxymethylenebutenolidase: ABI214_09715.
